# Toll-like receptor signaling pathway - Akanthomyces muscarius
KEGG pathway amus04620
Organism: Akanthomyces muscarius (Eukaryotes > Fungi > Ascomycetes > Sordariomycetes)
The steps and any description are KEGG's general ones. This genome's genes are matched to them by orthology.
Class: Organismal Systems > Immune system

Genes
  LMH87_002030: hypothetical protein [K04392]
  LMH87_005819: hypothetical protein [K04371; EC 2.7.11.24]
  LMH87_006398: hypothetical protein [K04441; EC 2.7.11.24]
